One subsystem of EMBL GEMs Bartonella doshiae NCTC 12862 ATCC 700133, a genome-scale metabolic model of Bartonella doshiae NCTC 12862 ATCC 700133: 5 reactions.
The model file names no subsystems; reactions are grouped by the subsystem or pathway that their identifiers have in BiGG, VMH, KEGG or MetaCyc, so a group may be only a fragment of its pathway.

1. Dehydroshikimate dehydratase, EC 4.2.1.118
   3-Dehydroshikimate => H2O + 3,4-Dihydroxybenzoate  (cytosol)

2. Protocatechuate 3 4 dioxygenase, EC 1.13.11.3
   O2 + 3,4-Dihydroxybenzoate => 2 H+ + Cis,cis-Butadiene-1,2,4-tricarboxylate  (cytosol)

3. MUCCY kt, EC 5.5.1.2
   H+ + Cis,cis-Butadiene-1,2,4-tricarboxylate => 4-Carboxymuconolactone  (cytosol)

4. 4CMLCL kt, EC 4.1.1.44
   H+ + 4-Carboxymuconolactone => CO2 + 5-Oxo-4,5-dihydrofuran-2-acetate  (cytosol)

5. 3-oxoadipate enol-lactone hydrolase, EC 3.1.1.24
   H2O + 5-Oxo-4,5-dihydrofuran-2-acetate => H+ + 3-Oxoadipate  (cytosol)

Subsystem: Aromatic Compounds Degradation, B Ketoadipate pathway